Organism: Micromonas commoda
Source: MapMan bin assignment (PLAZA 5.0)

Genes assigned to this bin (1):
- MCO13G497

MapMan bin: Protein homeostasis > ubiquitin-proteasome system > ubiquitin-fold protein conjugation > ubiquitin conjugation (ubiquitylation) > ubiquitin-ligase E3 activities > RING-domain E3 ligase activities > RING-H2-class ligase activities > CTL-subclass ligase
Identifier: 19.2.2.1.4.3.3.3
Parent bin: Protein homeostasis > ubiquitin-proteasome system > ubiquitin-fold protein conjugation > ubiquitin conjugation (ubiquitylation) > ubiquitin-ligase E3 activities > RING-domain E3 ligase activities > RING-H2-class ligase activities
